MapMan bin: Photosynthesis > photophosphorylation > photosystem II > PS-II complex > component PsbR
Species: Malus domestica
Database: MapMan bin assignment (PLAZA 5.0)
Identifier: 1.1.1.2.8
Parent bin: Photosynthesis > photophosphorylation > photosystem II > PS-II complex

Genes assigned to this bin (2):
- MD05G1215200
- MD10G1198300
